Lysosome - Rhinolophus sinicus (Chinese rufous horseshoe bat)
KEGG pathway rss04142
Organism: Rhinolophus sinicus (Chinese rufous horseshoe bat) (Eukaryotes > Eukaryota > Metazoa > Chordata)
Derived from the reference map by orthology, which does not show that the pathway is active here.
Only part of this genome's gene assignments is listed here.
Class: Cellular Processes > Transport and catabolism

Lysosomes are membrane-delimited organelles in animal cells serving as the cell's main digestive compartment to which all sorts of macromolecules are delivered for degradation. They contain more than 40 hydrolases in an acidic environment (pH of about 5). After synthesis in the ER, lysosomal enzymes are decorated with mannose-6-phosphate residues, which are recognized by mannose-6-phosphate receptors in the trans-Golgi network. They are packaged into clathrin-coated vesicles and are transported to late endosomes. Substances for digestion are acquired by the lysosomes via a series of processes including endocytosis, phagocytosis, and autophagy.

Genes:
- ARSG (109448020): arylsulfatase G [K12381; EC 3.1.6.-]
